5-phospho-alpha-D-ribose 1-diphosphate biosynthesis in Acinetobacter haemolyticus CIP 64.3 = MTCC 9819

Class: Metabolic intermediate biosynthesis. Proteins placed by automatic annotation (unreviewed entries).

Sub-pathway: 5-phospho-alpha-D-ribose 1-diphosphate from D-ribose 5-phosphate (route I)
Step 1 of 1: ribose-phosphate diphosphokinase (EC 2.7.6.1). Genes: prs (F927_01691, N9F5Z8)
  D-ribose 5-phosphate + ATP = 5-phospho-alpha-D-ribose 1-diphosphate + AMP + H(+) [RHEA:15609]
